Organism: Citrullus lanatus

Inferred computationally, by protein orthology, from the curated rice pathway; names of forms and residue numbers follow that pathway's proteins.

Steps (the source gives no order):

1. Formation of L-Gln from L-Glu in cytosol
Inputs: NH3 + ATP + L-Glu
Outputs: ADP + L-Gln + Pi
Location: cytosol
Catalyst: Cla019776, glutamine synthetase activity (EC 6.3.1.2)
Where:
  L-Glu = L-glutamate(1-)
  L-Gln = L-glutamine zwitterion
Leads on, in another pathway, to: L-glutamine+2-oxaloglutarate+ 2 reduced ferredoxins->2 L-glutamate+2 oxidized ferredoxins; glutamate synthesis (NADH dependent) plastidic

2. Formation of L-Gln from L-Glu in plastid
Inputs: ATP + L-Glu + NH3
Outputs: ADP + L-Gln + Pi
Location: plastid stroma
Catalyst: Cla021675, glutamine synthetase activity (EC 6.3.1.2)
Leads on, in another pathway, to: Conversion of L-Gln to L-Glu catalyzed by NADH-GOGAT; Conversion of L-Gln to L-Glu catalyzed by Fd-GOGAT

Members (2): Cla019776, Cla021675

These steps make up the pathway: Glutamine biosynthesis I
Plant Reactome R-CLA-1119293; GO: L-glutamine biosynthetic process (GO:1901704)

Part of: Amino acid biosynthesis